# Cell cycle organisation > mitosis and meiosis > meiotic recombination > meiotic initiation > transcription factor (MMD1/DUET)

Organism: Triticum turgidum
Source: MapMan bin assignment (PLAZA 5.0)

Genes assigned to this bin (2):
- TRITD4Av1G191720
- TRITD4Bv1G014750

Identifier: 13.3.5.1.3
Parent bin: Cell cycle organisation > mitosis and meiosis > meiotic recombination > meiotic initiation
